Selenocysteinyl-tRNA(Sec) biosynthesis in Advenella mimigardefordensis DPN7

Class: Aminoacyl-tRNA biosynthesis. Proteins placed by automatic annotation (unreviewed entries).

Sub-pathway: L-seryl-tRNA(Sec) from L-serine and tRNA(Sec)
Step 1 of 1: serine--tRNA ligase (EC 6.1.1.11). Genes: serS (MIM_c11830, W0P8W1)
  tRNA(Sec) + L-serine + ATP = L-seryl-tRNA(Sec) + AMP + diphosphate + H(+) [RHEA:42580]
  tRNA(Ser) + L-serine + ATP = L-seryl-tRNA(Ser) + AMP + diphosphate + H(+) [RHEA:12292]
